MapMan bin: RNA biosynthesis > RNA polymerase II-dependent transcription > transcription co-activation > TFIId complex > component TAF4
Species: Cardamine hirsuta
Database: MapMan bin assignment (PLAZA 5.0)
Identifier: 15.3.4.2.4
Parent bin: RNA biosynthesis > RNA polymerase II-dependent transcription > transcription co-activation > TFIId complex

Genes assigned to this bin (3):
- CARHR180850
- CARHR027230
- CARHR027220
